A KEGG organism pathway
Organism: Nautilia profundicola (Prokaryotes > Bacteria > Campylobacterota > Nautilia)
Derived from the reference map by orthology, which does not show that the pathway is active here.

Interactions and regulation (reference wiring, genes placed by orthology):
* Key: -> activation, -| inhibition, => induced expression, =| repressed expression, --- binding, -+- dissociation, ..> indirect effect, -/- lost interaction, ... state change.
* beta-Lactam antibiotics -| NAMH_0124 [mrcA]; NAMH_1191 [mrdA]; NAMH_1703 [ftsI]; NAMH_1648 [tolC]

Genes:
* NAMH_1648: outer membrane efflux protein [K12340]
* NAMH_0124: penicillin-binding protein 1A (PBP-1a) (PBP1a) [K05366; EC 2.4.99.28, 3.4.16.4]
* NAMH_1191: peptidoglycan glycosyltransferase [K05515; EC 3.4.16.4]
* NAMH_1703: penicillin-binding protein [K03587; EC 3.4.16.4]

Name of this pathway: beta-Lactam resistance - Nautilia profundicola
KEGG pathway nam01501
Class: Human Diseases > Drug resistance: antimicrobial

The beta-lactam antibiotics are the most widely used group of antibiotics, which exert their effect by interfering with the structural crosslinking of peptidoglycans in bacterial cell walls. Over the past decades, a rapid increase in the number of beta-lactam-resistant clinical isolates is observed. Bacterial resistance to beta-lactam antibiotics can be achieved by any of the following strategies: producing inactivating enzymes called beta-lactamases, altering the beta-lactam targets of penicillin-binding proteins (PBPs), reducing transport of beta-lactams into the periplasmic space via changes in porins, and using the mechanisms for exclusion of beta-lactams by way of efflux pumps. Resistance may result from intrinsic properties of organisms, through gene mutations, and through plasmid- and transposon-specified genes.
